Sucrose metabolism in Paenibacillus amylolyticus

Class: Glycan biosynthesis. Proteins placed by automatic annotation (unreviewed entries).

Other members. Genes: EC604_07980 (A0A5M9WQH5)
